Methionine and cysteine metabolism in Paenibacillus sp JDR 2
Subsystem of AGORA2 Paenibacillus sp JDR 2, a genome-scale metabolic model of Paenibacillus sp JDR 2, version 2.01. It holds 28 reactions and 31 genes.
Reactions are grouped by the subsystem they have in other AGORA2 strains.

reaction | equation | compartment | EC | gene rule | PMID
2-Hydroxy-3-keto-5-methylthiopentenyl-1-phosphate isomerase | 2-Hydroxy-3-keto-5-methylthiopentenyl-1-phosphate -> 2,3-diketo-5-methylthio-1-phosphopentane | cytoplasm | 5.3.2.5 | PJDR2_RS12530 | -
Acireductone Synthase (Homo Sapiens) | 2,3-diketo-5-methylthio-1-phosphopentane + Water -> 1,2-Dihydroxy-5-(Methylthio)Pent-1-En-3-One + proton + hydrogenphosphate | cytoplasm | - | PJDR2_RS12525 | -
Acireductone Dixoygenase 1 (Homo Sapiens) | 1,2-Dihydroxy-5-(Methylthio)Pent-1-En-3-One + O2 -> 2-keto-4-methylthiobutyrate + Formate + proton | cytoplasm | - | PJDR2_RS13320 | -
2-keto-4-methylthiobutyrate transamination | 2-keto-4-methylthiobutyrate + L-glutamate -> 2-Oxoglutarate + L-methionine | cytoplasm | 2.6.1.5, 2.6.1.57 | PJDR2_RS12550 | -
Methionine Adenosyltransferase | ATP + Water + L-methionine -> S-Adenosyl-L-methionine + hydrogenphosphate + Diphosphate | cytoplasm | 2.5.1.6 | PJDR2_RS29065 | -
Methyltransferase | 5 Methyltetrahydropteroyltri L glutamate + S-Adenosyl-L-homocysteine + proton <-> S-Adenosyl-L-methionine + Tetrahydropteroyltri L glutamate | cytoplasm | 2.1.1.- | PJDR2_RS14325 | -
S-Adenosyl-L-methionine DNA cytosine-5--methyltransferase | S-Adenosyl-L-methionine + DNA cytosine -> S-Adenosyl-L-homocysteine + DNA 5-methylcytosine + proton | cytoplasm | - | PJDR2_RS25675 | -
Adenosylhomocysteinase | S-Adenosyl-L-homocysteine + Water <-> Adenosine + L-homocysteine | cytoplasm | 3.3.1.1 | PJDR2_RS19665 | -
O-Acetyl-L-homoserine acetate-lyase | O-Acetyl-L-homoserine + Reduced thioredoxin + thiosulfate(2-) <-> Acetate + proton + L-homocysteine + Sulfite + Oxidized thioredoxin | cytoplasm | 2.5.1.49 | PJDR2_RS11180 | -
cysteine synthase (Thiosulfate) | O-Acetyl-L-serine + Reduced thioredoxin + thiosulfate(2-) <-> Acetate + L-cysteine + proton + Sulfite + Oxidized thioredoxin | cytoplasm | 2.5.1.47 | PJDR2_RS00385 or PJDR2_RS07260 or PJDR2_RS24145 | -
Cysteine Desulfhydrase | L-cysteine + Water -> Hydrogen sulfide + Ammonium + Pyruvate | cytoplasm | 4.4.1.1 | PJDR2_RS25665 or PJDR2_RS07085 or PJDR2_RS18100 or PJDR2_RS24125 | -
O-acetylhomoserine (thiol)-lyase | O-Acetyl-L-homoserine + Hydrogen sulfide -> Acetate + proton + L-homocysteine | cytoplasm | 2.5.1.49 | PJDR2_RS11180 | -
Cystathionine Beta-Synthase | L-homocysteine + L-serine -> L-cystathionine + Water | cytoplasm | 4.2.1.22 | PJDR2_RS25670 or PJDR2_RS26095 | -
Cystathionine G-Lyase | L-cystathionine + Water -> 2-Oxobutanoate + L-cysteine + Ammonium | cytoplasm | 4.4.1.1 | PJDR2_RS25665 | -
O-Acetyl-L-homoserine succinate-lyase (adding cysteine) | O-Acetyl-L-homoserine + L-cysteine -> Acetate + L-cystathionine + proton | cytoplasm | 2.5.1.48 | PJDR2_RS24130 | -
cystathionine b-lyase | L-cystathionine + Water -> L-homocysteine + Ammonium + Pyruvate | cytoplasm | 4.4.1.8 | PJDR2_RS07085 or PJDR2_RS18100 or PJDR2_RS24125 | -
5-MethyltetrahydrofolateL-homocysteine S-methyltransferase | 5-Methyltetrahydrofolate + L-homocysteine <-> proton + L-methionine + 5,6,7,8-Tetrahydrofolate | cytoplasm | 2.1.1.13 | PJDR2_RS13325 | -
L-methionine-S-oxide reductase, reversible | L-Methionine Sulfoxide + Reduced thioredoxin <-> Water + L-methionine + Oxidized thioredoxin | cytoplasm | 1.8.4.13, 1.8.4.14 | PJDR2_RS26115 or PJDR2_RS04400 or PJDR2_RS01275 or PJDR2_RS27535 or PJDR2_RS16410 or PJDR2_RS15925 | -
5 methyltetrahydropteroyltriglutamate homocysteine S methyltransferase | 5 Methyltetrahydropteroyltri L glutamate + L-homocysteine -> L-methionine + Tetrahydropteroyltri L glutamate | cytoplasm | 2.1.1.14 | PJDR2_RS14325 | -
O-succinylhomoserine lyase reversible | L-cysteine + O-Succinyl-L-homoserine <-> L-cystathionine + proton + Succinate | cytoplasm | 4.2.99.9 | PJDR2_RS24130 | -
cysteine synthase | O-Acetyl-L-serine + Hydrogen sulfide -> Acetate + L-cysteine + proton | cytoplasm | 2.5.1.47 | PJDR2_RS07260 or PJDR2_RS00385 or PJDR2_RS24145 | -
O-succinylhomoserine lyase (H2S), irreversible | Hydrogen sulfide + O-Succinyl-L-homoserine -> proton + L-homocysteine + Succinate | cytoplasm | 4.2.99.9 | PJDR2_RS11180 | -
S-adenosylhomocysteine nucleosidase reversible | S-Adenosyl-L-homocysteine + Water <-> Adenine + S-Ribosyl-L-homocysteine | cytoplasm | 3.2.2.9 | PJDR2_RS19135 and PJDR2_RS19135 | -
homoserine O-trans-acetylase | Acetyl-CoA + L-homoserine <-> O-Acetyl-L-homoserine + Coenzyme A | cytoplasm | 2.3.1.31 | PJDR2_RS07660 | -
homoserine O-succinyltransferase | L-homoserine + Succinyl-CoA -> Coenzyme A + O-Succinyl-L-homoserine | cytoplasm | 2.3.1.46 | PJDR2_RS24135 | -
O-succinylhomoserine lyase (elimination) | Water + O-Succinyl-L-homoserine -> 2-Oxobutanoate + proton + Ammonium + Succinate | cytoplasm | - | PJDR2_RS24130 | -
RE3009C | Phosphoadenosine phosphosulfate + Reduced thioredoxin -> 2 proton + adenosine 3,5-bismonophosphate(4-) + Sulfite + Oxidized thioredoxin | cytoplasm | - | PJDR2_RS28415 and PJDR2_RS28415 | -
Serine acetyltransferase (EC 2.3.1.30) | Acetyl-CoA + L-serine -> O-Acetyl-L-serine + Coenzyme A | cytoplasm | 2.3.1.30 | PJDR2_RS28690 | -